L-ornithine biosynthesis II

Organism: Zea mays NC358
Source: MaizeGDB_E2P2_NC358 E2P2 pathway table (computationally predicted pathway/genome database)

Steps:
1. NAD(P)H + 2-oxoglutarate + ammonium + H+ <=> NAD(P)+ + H2O + L-glutamate (EC 1.4.1.3; GLUTAMATE-DEHYDROGENASE-NADP+-RXN)
   enzyme: glutamate dehydrogenase [NAD(P)(+)], encoded by Zm00037ab060600, Zm00037ab432560
2. L-glutamate + ATP => γ-L-glutamyl 5-phosphate + ADP (EC 2.7.2.11; GLUTKIN-RXN)
   enzyme: glutamate 5-kinase, encoded by Zm00037ab294000, Zm00037ab351600, Zm00037ab371520, Zm00037ab388520
3. γ-L-glutamyl 5-phosphate + NADPH + H+ => L-glutamate 5-semialdehyde + phosphate + NADP+ (EC 1.2.1.41; GLUTSEMIALDEHYDROG-RXN)
   enzyme: glutamate-5-semialdehyde dehydrogenase, encoded by Zm00037ab294000, Zm00037ab351600, Zm00037ab371520, Zm00037ab388520
4. L-glutamate + L-glutamate 5-semialdehyde => L-ornithine + 2-oxoglutarate (EC 2.6.1.13; ORNITHINE-GLU-AMINOTRANSFERASE-RXN)
   enzyme: ornithine aminotransferase, encoded by Zm00037ab050810

Genes (7): Zm00037ab060600, Zm00037ab432560, Zm00037ab294000, Zm00037ab351600, Zm00037ab371520, Zm00037ab388520, Zm00037ab050810

Identifier: ARGININE-SYN4-PWY
Pathway class: L-Ornithine Biosynthesis
Evidence in the reference record: computational

Summary (from the reference record of this pathway):
General Background L-ornithine is an amino acid, but it is not a component of proteins nor is it coded for by DNA. In mammals, it plays a role in the urea cycle for the disposal of ammonia where it is synthesized from L-arginine by arginase 1. It is also a precursor of L-arginine synthesis in the urea cycle and nitric oxide biosynthesis II (mammals). The initial steps of ornithine biosynthesis in lower organisms proceeds either via N acetylated intermediates or the use of a dedicated carrier protein to protect the intermediates. This is presumed to prevent the spontaneous cyclization of glutamate derivatives, which leads to proline biosynthesis [PMID 12633501]. Indeed in mammals, L-glutamate-5-semialdehyde can spontaneously cyclize to (S)-1-pyrroline-5-carboxylate, an intermediate in L-proline biosynthesis I. In lower organisms that lack the nitric oxide biosynthesis II (mammals) and urea cycle, ornithine participates in the de novo biosynthesis of L-arginine. About this Pathway This pathway describes the de novo biosynthesis of L-ornithine from 2-oxoglutarate which occurs in the mitochondria. L-glutamate is formed from 2-oxoglutarate within the mitochondrial matrix by the mitochondrial glutamate dehydrogenases [PMID 8207021]. L-glutamate is then converted to L-glutamate-5-semialdehyde by mitochondrial δ-1-pyrroline-5-carboxylate synthase [PMID 8761662]. The conversion of L-glutamate-5-semialdehyde to L-ornithine occurs within the mitochondrial lumen by ornithine aminotransferase [PMID 2507357]. At this point, L-ornithine can enter either nitric oxide biosynthesis II (mammals) or urea cycle to synthesize L-arginine.
